L-lysine biosynthesis via DAP pathway in Geobacillus genomosp. 3

Class: Amino-acid biosynthesis. Proteins placed by automatic annotation (unreviewed entries).

Sub-pathway: (S)-tetrahydrodipicolinate from L-aspartate
Step 1 of 4: aspartate kinase (EC 2.7.2.4). Genes: M493_06480 (S5YY05), M493_16545 (S6A3Y4)
  L-aspartate + ATP = 4-phospho-L-aspartate + ADP [RHEA:23776]
Step 2 of 4: aspartate-semialdehyde dehydrogenase (EC 1.2.1.11). Genes: asd (M493_06475, S5ZMJ3)
  L-aspartate 4-semialdehyde + phosphate + NADP(+) = 4-phospho-L-aspartate + NADPH + H(+) [RHEA:24284]
Step 3 of 4: 4-hydroxy-tetrahydrodipicolinate synthase (EC 4.3.3.7). Genes: dapA (M493_06485, S5ZBR3), dapA (M493_15800, S6A3T6)
  L-aspartate 4-semialdehyde + pyruvate = (2S,4S)-4-hydroxy-2,3,4,5-tetrahydrodipicolinate + H2O + H(+) [RHEA:34171]
Step 4 of 4: 4-hydroxy-tetrahydrodipicolinate reductase (EC 1.17.1.8). Genes: dapB (M493_11245, S5Z0I6)
  (S)-2,3,4,5-tetrahydrodipicolinate + NAD(+) + H2O = (2S,4S)-4-hydroxy-2,3,4,5-tetrahydrodipicolinate + NADH + H(+) [RHEA:35323]
  (S)-2,3,4,5-tetrahydrodipicolinate + NADP(+) + H2O = (2S,4S)-4-hydroxy-2,3,4,5-tetrahydrodipicolinate + NADPH + H(+) [RHEA:35331]

Sub-pathway: LL-2,6-diaminopimelate from (S)-tetrahydrodipicolinate (acetylase route)
Step 1 of 3: tetrahydrodipicolinate N-acetyltransferase (EC 2.3.1.89). Genes: dapH (M493_05320, S5ZLY7)
  (S)-2,3,4,5-tetrahydrodipicolinate + acetyl-CoA + H2O = L-2-acetamido-6-oxoheptanedioate + CoA [RHEA:13085]
Step 3 of 3: N-acetyldiaminopimelate deacetylase (EC 3.5.1.47). Genes: M493_05325 (S5YXF8)
  N-acetyl-(2S,6S)-2,6-diaminopimelate + H2O = (2S,6S)-2,6-diaminopimelate + acetate [RHEA:20405]

Sub-pathway: DL-2,6-diaminopimelate from LL-2,6-diaminopimelate
Step 1 of 1: diaminopimelate epimerase (EC 5.1.1.7). Genes: dapF (M493_15400, S6A3Q8)
  (2S,6S)-2,6-diaminopimelate = meso-2,6-diaminopimelate [RHEA:15393]

Sub-pathway: L-lysine from DL-2,6-diaminopimelate
Step 1 of 1: diaminopimelate decarboxylase (EC 4.1.1.20). Genes: lysA (M493_11845, S5Z6X3)
  meso-2,6-diaminopimelate + H(+) = L-lysine + CO2 [RHEA:15101]
